Glycolysis in Flavobacterium piscinae

Class: Carbohydrate degradation. Proteins placed by automatic annotation (unreviewed entries).

Sub-pathway: D-glyceraldehyde 3-phosphate and glycerone phosphate from D-glucose
Step 2 of 4: glucose-6-phosphate isomerase (EC 5.3.1.9). Genes: pgi (EQG68_04800, A0A4Q1KVT1)
  alpha-D-glucose 6-phosphate = beta-D-fructose 6-phosphate [RHEA:11816]
Step 3 of 4: 6-phosphofructokinase (EC 2.7.1.11). Genes: pfkA (EQG68_07540, A0A4Q1KU82)
  beta-D-fructose 6-phosphate + ATP = beta-D-fructose 1,6-bisphosphate + ADP + H(+) [RHEA:16109]
Step 4 of 4: fructose-bisphosphate aldolase (EC 4.1.2.13). Genes: EQG68_01240 (A0A4Q1KYT3)
  beta-D-fructose 1,6-bisphosphate = D-glyceraldehyde 3-phosphate + dihydroxyacetone phosphate [RHEA:14729]

Sub-pathway: D-glyceraldehyde 3-phosphate from glycerone phosphate
Step 1 of 1: triose-phosphate isomerase (EC 5.3.1.1). Genes: tpiA (EQG68_08695, A0A4V1N4D1)
  D-glyceraldehyde 3-phosphate = dihydroxyacetone phosphate [RHEA:18585]

Sub-pathway: pyruvate from D-glyceraldehyde 3-phosphate
Step 2 of 5: phosphoglycerate kinase (EC 2.7.2.3). Genes: pgk (EQG68_05405, A0A4Q1KU92)
  (2R)-3-phosphoglycerate + ATP = (2R)-3-phospho-glyceroyl phosphate + ADP [RHEA:14801]
Step 3 of 5: phosphoglycerate mutase (2,3-diphosphoglycerate-dependent) (EC 5.4.2.11); phosphoglycerate mutase (2,3-diphosphoglycerate-independent) (EC 5.4.2.12). Genes: gpmI (EQG68_12525, A0A4Q1KIQ0)
  (2R)-2-phosphoglycerate = (2R)-3-phosphoglycerate [RHEA:15901]
Step 4 of 5: phosphopyruvate hydratase (EC 4.2.1.11). Genes: eno (EQG68_01900, A0A4Q1KZA5)
  (2R)-2-phosphoglycerate = phosphoenolpyruvate + H2O [RHEA:10164]
Step 5 of 5: pyruvate kinase (EC 2.7.1.40). Genes: pyk (EQG68_03975, A0A4Q1KVK2)
  pyruvate + ATP = phosphoenolpyruvate + ADP + H(+) [RHEA:18157]
